Organism: Delphinapterus leucas. Proteins placed by automatic annotation (unreviewed entries).

Sub-pathway: L-cysteine from L-homocysteine and L-serine
Step 1 of 2: cystathionine beta-synthase (EC 4.2.1.22). Genes: CBS (A0A2Y9LFZ8)
  L-homocysteine + L-serine = L,L-cystathionine + H2O [RHEA:10112]
Step 2 of 2: cystathionine gamma-lyase (EC 4.4.1.1); homocysteine desulfhydrase (EC 4.4.1.2). Genes: CTH (A0A2Y9P3Q5)
  L,L-cystathionine + H2O = 2-oxobutanoate + L-cysteine + NH4(+) [RHEA:14005]
  L-homocysteine + H2O = 2-oxobutanoate + hydrogen sulfide + NH4(+) + H(+) [RHEA:14501]
  L-homoserine = 2-oxobutanoate + NH4(+) [RHEA:24923]
  L-cysteine + H2O = hydrogen sulfide + pyruvate + NH4(+) + H(+) [RHEA:24931]
  L-selenocystathionine + H2O = L-selenocysteine + 2-oxobutanoate + NH4(+) [RHEA:31151]
Step 2 of 2: cystathionine gamma-lyase (EC 4.4.1.1); homocysteine desulfhydrase (EC 4.4.1.2). Genes: CTH (A0A7F8K5K2)
  L,L-cystathionine + H2O = 2-oxobutanoate + L-cysteine + NH4(+) [RHEA:14005]
  L-homocysteine + H2O = 2-oxobutanoate + hydrogen sulfide + NH4(+) + H(+) [RHEA:14501]
  L-cysteine + H2O = hydrogen sulfide + pyruvate + NH4(+) + H(+) [RHEA:24931]
  L-homoserine = 2-oxobutanoate + NH4(+) [RHEA:24923]
  L-selenocystathionine + H2O = L-selenocysteine + 2-oxobutanoate + NH4(+) [RHEA:31151]
Step 2 of 2: cystathionine gamma-lyase (EC 4.4.1.1); homocysteine desulfhydrase (EC 4.4.1.2). Genes: CTH (A0A2Y9NNT1)
  L,L-cystathionine + H2O = 2-oxobutanoate + L-cysteine + NH4(+) [RHEA:14005]
  L-homoserine = 2-oxobutanoate + NH4(+) [RHEA:24923]
  L-cysteine + H2O = hydrogen sulfide + pyruvate + NH4(+) + H(+) [RHEA:24931]
  L-homocysteine + H2O = 2-oxobutanoate + hydrogen sulfide + NH4(+) + H(+) [RHEA:14501]
  L-selenocystathionine + H2O = L-selenocysteine + 2-oxobutanoate + NH4(+) [RHEA:31151]

Pathway: L-cysteine biosynthesis (amino-acid biosynthesis) in Delphinapterus leucas.
